Organism: Chitinophaga arvensicola. Proteins placed by automatic annotation (unreviewed entries).

Sub-pathway: GMP from XMP (L-Gln route)
Step 1 of 1: GMP synthase (glutamine-hydrolyzing) (EC 6.3.5.2). Genes: guaA (SAMN04488122_1769, A0A1I0QV41)
  XMP + L-glutamine + ATP + H2O = GMP + L-glutamate + AMP + diphosphate + 2 H(+) [RHEA:11680]

Pathway: GMP biosynthesis (purine metabolism) in Chitinophaga arvensicola.
